DUMP biosynthesis in Oceanites oceanicus

Class: Pyrimidine metabolism. Proteins placed by automatic annotation (unreviewed entries).

Sub-pathway: dUMP from dCTP (dUTP route)
Step 2 of 2: dUTP diphosphatase (EC 3.6.1.23). Genes: Dut (OCEOCE_R12536, A0A7K8TRW9)
  dUTP + H2O = dUMP + diphosphate + H(+) [RHEA:10248]
